Carotenoid biosynthesis - Candidatus Phaeomarinibacter ectocarpi
KEGG pathway pect00906
Organism: Candidatus Phaeomarinibacter ectocarpi (Prokaryotes > Bacteria > Alphaproteobacteria > Phaeomarinibacter)
Genes are placed on KEGG's reference pathway by orthology. The organism may not use every step.
Only part of this genome's gene assignments is listed here.
Class: Metabolism > Metabolism of terpenoids and polyketides

Lycopene biosynthesis, geranylgeranyl-PP => lycopene (module M00097, complete in this genome)
(1) Geranylgeranyl diphosphate => Prephytoene diphosphate. 2 Geranylgeranyl diphosphate <=> Diphosphate + Prephytoene diphosphate (R02065, EC 2.5.1.32). Catalysed by 15-cis-phytoene synthase: BN1012_Phect1195, BN1012_Phect2994.
(2) Prephytoene diphosphate => 15-cis-Phytoene. Prephytoene diphosphate <=> Diphosphate + 15-cis-Phytoene (R04218, EC 2.5.1.32). Catalysed by 15-cis-phytoene synthase: BN1012_Phect1195, BN1012_Phect2994.
(3) 15-cis-Phytoene => 15,9'-dicis-Phytofluene. Reaction R09653.
(4) 15,9'-dicis-Phytofluene => 9,15,9'-tricis-zeta-Carotene. Reaction R09654.
(5) 9,15,9'-tricis-zeta-Carotene => 9,9'-dicis-zeta-Carotene. Reaction R09655.
(6) 9,9'-dicis-zeta-Carotene => 7,9,9'-tricis-Neurosporene. Reaction R09656.
(7) 7,9,9'-tricis-Neurosporene => 7,9,7',9'-tetracis-Lycopene. Reaction R09658.
(8) 7,9,7',9'-tetracis-Lycopene => Lycopene. Reaction R07512.
(9) From the product of step 2: 15-cis-Phytoene => all-trans-Phytofluene. 15-cis-Phytoene + Acceptor <=> all-trans-Phytofluene + Reduced acceptor (R09692, EC 1.3.99.28, 1.3.99.29, 1.3.99.31). Catalysed by phytoene desaturase: BN1012_Phect1194.
(10) all-trans-Phytofluene => all-trans-zeta-Carotene. all-trans-Phytofluene + Acceptor <=> all-trans-zeta-Carotene + Reduced acceptor (R04787, EC 1.3.99.28, 1.3.99.29, 1.3.99.31). Catalysed by phytoene desaturase: BN1012_Phect1194.
(11) all-trans-zeta-Carotene => all-trans-Neurosporene. all-trans-zeta-Carotene + Reduced acceptor + Oxygen <=> all-trans-Neurosporene + 2 H2O + Acceptor (R04798, EC 1.3.99.26, 1.3.99.28, 1.3.99.31). Catalysed by phytoene desaturase: BN1012_Phect1194.
(12) all-trans-Neurosporene => Lycopene. all-trans-Neurosporene + Reduced acceptor + Oxygen <=> Lycopene + Acceptor + 2 H2O (R04800, EC 1.3.99.26, 1.3.99.31). Catalysed by phytoene desaturase: BN1012_Phect1194.

Astaxanthin biosynthesis, beta-carotene => astaxanthin (module M01044, complete in this genome)
(1) beta-Carotene => Echinenone. beta-Carotene + 2 Reduced acceptor + 2 Oxygen <=> Echinenone + 2 Acceptor + 3 H2O (R05345, EC 1.14.99.63). Catalysed by beta-carotene/zeaxanthin 4-ketolase: BN1012_Phect1197.
(2) Echinenone => Canthaxanthin. Echinenone + 2 Reduced acceptor + 2 Oxygen <=> Canthaxanthin + 2 Acceptor + 3 H2O (R07563, EC 1.14.99.63). Catalysed by beta-carotene/zeaxanthin 4-ketolase: BN1012_Phect1197.
(3) Canthaxanthin => Phoenicoxanthin. Canthaxanthin + 2 Reduced ferredoxin + H+ + Oxygen <=> Phoenicoxanthin + 2 Oxidized ferredoxin + H2O (R07568, EC 1.14.15.24). Catalysed by beta-carotene 3-hydroxylase: BN1012_Phect1196.
(4) Phoenicoxanthin => Astaxanthin. Phoenicoxanthin + 2 Reduced ferredoxin + H+ + Oxygen <=> Astaxanthin + 2 Oxidized ferredoxin + H2O (R07572, EC 1.14.15.24). Catalysed by beta-carotene 3-hydroxylase: BN1012_Phect1196.

Zeaxanthin biosynthesis, lycopene => beta-carotene => zeaxanthin (module M01045, complete in this genome)
(1) Lycopene <=> gamma-Carotene (R05341, EC 5.5.1.19). Catalysed by lycopene beta-cyclase: BN1012_Phect1193.
(2) gamma-Carotene <=> beta-Carotene (R03824, EC 5.5.1.19). Catalysed by lycopene beta-cyclase: BN1012_Phect1193.
(3) beta-Carotene => beta-Cryptoxanthin. beta-Carotene + 2 Reduced ferredoxin + H+ + Oxygen <=> beta-Cryptoxanthin + 2 Oxidized ferredoxin + H2O (R07558, EC 1.14.15.24). Catalysed by beta-carotene 3-hydroxylase: BN1012_Phect1196.
(4) beta-Cryptoxanthin => Zeaxanthin. beta-Cryptoxanthin + 2 Reduced ferredoxin + H+ + Oxygen <=> Zeaxanthin + 2 Oxidized ferredoxin + H2O (R07559, EC 1.14.15.24). Catalysed by beta-carotene 3-hydroxylase: BN1012_Phect1196.

Lutein biosynthesis, plants, lycopene => lutein (module M01040, partly present)
(1) Lycopene => delta-Carotene. Reaction R06963.
(2) delta-Carotene <=> alpha-Carotene (R06962, EC 5.5.1.19). Catalysed by lycopene beta-cyclase: BN1012_Phect1193.
(3) alpha-Carotene => Zeinoxanthin. alpha-Carotene + 2 Reduced ferredoxin + H+ + Oxygen <=> Zeinoxanthin + 2 Oxidized ferredoxin + H2O (R07530, EC 1.14.15.24). Catalysed by beta-carotene 3-hydroxylase: BN1012_Phect1196.
(4) Zeinoxanthin => Lutein. Reaction R07531.

Further reactions
- Prephytoene diphosphate => 15-cis-Phytoene. Prephytoene diphosphate <=> all-trans-Phytoene + Diphosphate (R07270, EC 2.5.1.32). Catalysed by 15-cis-phytoene synthase: BN1012_Phect1195, BN1012_Phect2994.
- all-trans-Neurosporene <=> beta-Zeacarotene (R04801, EC 5.5.1.19). Catalysed by lycopene beta-cyclase: BN1012_Phect1193.
- beta-Zeacarotene <=> 7,8-Dihydro-beta-carotene (R07856, EC 5.5.1.19). Catalysed by lycopene beta-cyclase: BN1012_Phect1193.
- (3R,2'S)-Myxol 2'-alpha-L-fucoside => (3S,2'S)-4-Ketomyxol 2'-alpha-L-fucoside. (3R,2'S)-Myxol 2'-alpha-L-fucoside + 2 Reduced acceptor + 2 Oxygen <=> (3S,2'S)-4-Ketomyxol 2'-alpha-L-fucoside + 2 Acceptor + 3 H2O (R07557, EC 1.14.99.64). Catalysed by beta-carotene/zeaxanthin 4-ketolase: BN1012_Phect1197.
- alpha-Cryptoxanthin => Lutein. alpha-Cryptoxanthin + 2 Reduced ferredoxin + H+ + Oxygen <=> Lutein + 2 Oxidized ferredoxin + H2O (R07851, EC 1.14.15.24). Catalysed by beta-carotene 3-hydroxylase: BN1012_Phect1196.
- Echinenone => 3'-Hydroxyechinenone. Echinenone + 2 Reduced ferredoxin + H+ + Oxygen <=> 3'-Hydroxyechinenone + 2 Oxidized ferredoxin + H2O (R07561, EC 1.14.15.24). Catalysed by beta-carotene 3-hydroxylase: BN1012_Phect1196.
- 3'-Hydroxyechinenone => Phoenicoxanthin. 3'-Hydroxyechinenone + 2 Reduced acceptor + 2 Oxygen <=> Phoenicoxanthin + 2 Acceptor + 3 H2O (R07566, EC 1.14.99.64). Catalysed by beta-carotene/zeaxanthin 4-ketolase: BN1012_Phect1197.
- 3'-Hydroxyechinenone => Adonixanthin. 3'-Hydroxyechinenone + 2 Reduced ferredoxin + H+ + Oxygen <=> Adonixanthin + 2 Oxidized ferredoxin + H2O (R07569, EC 1.14.15.24). Catalysed by beta-carotene 3-hydroxylase: BN1012_Phect1196.
- Adonixanthin => Astaxanthin. Adonixanthin + 2 Reduced acceptor + 2 Oxygen <=> Astaxanthin + 2 Acceptor + 3 H2O (R07573, EC 1.14.99.64). Catalysed by beta-carotene/zeaxanthin 4-ketolase: BN1012_Phect1197.
- Echinenone => 3-Hydroxyechinenone. Echinenone + 2 Reduced ferredoxin + H+ + Oxygen <=> 3-Hydroxyechinenone + 2 Oxidized ferredoxin + H2O (R07562, EC 1.14.15.24). Catalysed by beta-carotene 3-hydroxylase: BN1012_Phect1196.
- 3-Hydroxyechinenone => Phoenicoxanthin. 3-Hydroxyechinenone + 2 Reduced acceptor + 2 Oxygen <=> Phoenicoxanthin + 2 Acceptor + 3 H2O (R07567, EC 1.14.99.63). Catalysed by beta-carotene/zeaxanthin 4-ketolase: BN1012_Phect1197.
- 3-Hydroxyechinenone => Adonixanthin. 3-Hydroxyechinenone + 2 Reduced ferredoxin + H+ + Oxygen <=> Adonixanthin + 2 Oxidized ferredoxin + H2O (R07570, EC 1.14.15.24). Catalysed by beta-carotene 3-hydroxylase: BN1012_Phect1196.
- Zeaxanthin => Adonixanthin. Zeaxanthin + 2 Reduced acceptor + 2 Oxygen <=> Adonixanthin + 2 Acceptor + 3 H2O (R07571, EC 1.14.99.64). Catalysed by beta-carotene/zeaxanthin 4-ketolase: BN1012_Phect1197.
- beta-Cryptoxanthin => 3'-Hydroxyechinenone. beta-Cryptoxanthin + 2 Reduced acceptor + 2 Oxygen <=> 3'-Hydroxyechinenone + 2 Acceptor + 3 H2O (R07564, EC 1.14.99.63). Catalysed by beta-carotene/zeaxanthin 4-ketolase: BN1012_Phect1197.
- beta-Cryptoxanthin => 3-Hydroxyechinenone. beta-Cryptoxanthin + 2 Reduced acceptor + 2 Oxygen <=> 3-Hydroxyechinenone + 2 Acceptor + 3 H2O (R07565, EC 1.14.99.64). Catalysed by beta-carotene/zeaxanthin 4-ketolase: BN1012_Phect1197.

Modules complete in this genome
- Lycopene biosynthesis, geranylgeranyl-PP => lycopene (M00097)
- Astaxanthin biosynthesis, beta-carotene => astaxanthin (M01044)
- Zeaxanthin biosynthesis, lycopene => beta-carotene => zeaxanthin (M01045)
